Citric acid cycle in Gordonibacter pamelaeae ERR2221155
Subsystem of AGORA2 Gordonibacter pamelaeae ERR2221155, a genome-scale metabolic model of Gordonibacter pamelaeae ERR2221155, version 2.01. It holds 11 reactions and 15 genes.
Reactions are grouped by the subsystem they have in other AGORA2 strains.

1. aconitase (half-reaction A, Citrate hydro-lyase), EC 4.2.1.3
   Citrate <-> cis-Aconitate + H2O  (cytoplasm)
   Genes: ERR2221155.contigs.RAST.CDS.268 and unknown gene
   MetaNetX MNXR443

2. aconitase (half-reaction B, Isocitrate hydro-lyase), EC 4.2.1.3
   cis-Aconitate + H2O <-> Isocitrate  (cytoplasm)
   Genes: ERR2221155.contigs.RAST.CDS.268 and unknown gene
   MetaNetX MNXR30609

3. Oxaloacetate synthase, reversible, EC 2.3.3.1, 2.3.3.3, 4.1.3.7
   Citrate + CoA + H+ <-> Acetyl-CoA + H2O + Oxaloacetate  (cytoplasm)
   Genes: ERR2221155.contigs.RAST.CDS.899
   MetaNetX MNXR1298

4. Malate Dehydrogenase, EC 1.1.1.299, 1.1.1.37
   L-malate + NAD+ <-> H+ + NADH + Oxaloacetate  (cytoplasm)
   Genes: ERR2221155.contigs.RAST.CDS.1411
   Rhea 21435; KEGG R00342; MetaNetX MNXR101439

5. 2-oxoglutarate synthase (rev), EC 1.2.7.3
   CO2 + Reduced ferredoxin + Succinyl-CoA <-> 2-Oxoglutarate + CoA + Oxidized ferredoxin + H+  (cytoplasm)
   Genes: ERR2221155.contigs.RAST.CDS.2413 or ERR2221155.contigs.RAST.CDS.2411 or ERR2221155.contigs.RAST.CDS.2412 or ERR2221155.contigs.RAST.CDS.2414
   MetaNetX MNXR84838

6. fumarate reductase, EC 1.3.99.1
   Fumarate + Menaquinol 8 -> Menaquinone 8 + Succinate  (cytoplasm)
   Genes: unknown genes and (ERR2221155.contigs.RAST.CDS.1013 or ERR2221155.contigs.RAST.CDS.3475 or ERR2221155.contigs.RAST.CDS.1856 or ERR2221155.contigs.RAST.CDS.2088 or ERR2221155.contigs.RAST.CDS.3153 or ERR2221155.contigs.RAST.CDS.3474 or ERR2221155.contigs.RAST.CDS.2173) and unknown genes
   MetaNetX MNXR26704

7. succinate dehydrogenase, EC 1.3.5.2
   FAD + Succinate <-> FADH2 + Fumarate  (cytoplasm)
   Genes: ERR2221155.contigs.RAST.CDS.3153 or ERR2221155.contigs.RAST.CDS.2173 or ERR2221155.contigs.RAST.CDS.3474 or ERR2221155.contigs.RAST.CDS.1856 or ERR2221155.contigs.RAST.CDS.3475 or ERR2221155.contigs.RAST.CDS.2088 or ERR2221155.contigs.RAST.CDS.1013
   MetaNetX MNXR82874

8. fumarate reductase, EC 1.3.99.1
   2-Demethylmenaquinol 8 + Fumarate -> 2-Demethylmenaquinone 8 + Succinate  (cytoplasm)
   Genes: unknown gene and (ERR2221155.contigs.RAST.CDS.1856 or ERR2221155.contigs.RAST.CDS.3475 or ERR2221155.contigs.RAST.CDS.2088 or ERR2221155.contigs.RAST.CDS.3474 or ERR2221155.contigs.RAST.CDS.2173 or ERR2221155.contigs.RAST.CDS.3153 or ERR2221155.contigs.RAST.CDS.1013) and unknown genes
   MetaNetX MNXR69006

9. succinate dehydrogenase (irreversible), EC 1.3.5.2
   Ubiquinone-8 + Succinate -> Fumarate + Ubiquinol-8  (cytoplasm)
   Genes: unknown genes and (ERR2221155.contigs.RAST.CDS.3153 or ERR2221155.contigs.RAST.CDS.3474 or ERR2221155.contigs.RAST.CDS.2173 or ERR2221155.contigs.RAST.CDS.3475 or ERR2221155.contigs.RAST.CDS.1856 or ERR2221155.contigs.RAST.CDS.2088 or ERR2221155.contigs.RAST.CDS.1013) and unknown genes
   MetaNetX MNXR69008

10. fumarate reductase, EC 1.3.99.1
   Fumarate + Ubiquinol-8 -> Ubiquinone-8 + Succinate  (cytoplasm)

11. Fumarase, EC 4.2.1.2
   Fumarate + H2O <-> L-malate  (cytoplasm)
   Genes: ERR2221155.contigs.RAST.CDS.1417
   Rhea 12463; KEGG R01082; MetaNetX MNXR99705